Protein processing in endoplasmic reticulum - Enterobacter cloacae ECNIH5
KEGG pathway ecli04141
Organism: Enterobacter cloacae ECNIH5 (Prokaryotes > Bacteria > Enterobacteria > Enterobacter)
Projected from a reference pathway through KEGG orthologs, so not all of it need apply to this organism.
Class: Genetic Information Processing > Folding, sorting and degradation

## Genes
ECNIH5_05245: heat shock protein 90 [K04079]
ECNIH5_22235: heat-shock protein Hsp20 [K13993]
ECNIH5_22260: heat-shock protein Hsp20 [K13993]
